Roseitalea-porphyridii (paromita98/RECONSTRUCTION-OF-GENOME-SCALE-METABOLIC-MODEL): ethanol degradation II
Organism: Roseitalea porphyridii
43 reactions and 24 genes.

1. 2,5-dioxopentanoate:NADP+ 5-oxidoreductase (rxn00196_c0), EC 1.2.1.3, 1.1.1.70
   H2O + NADP + 2,5-Dioxopentanoate <=> 2 H+ + 2-Oxoglutarate + NADPH  (cytosol)
   Genes: NZ_CP036532_1_1265319_1264015 or NZ_CP036532_1_2038252_2039673 or NZ_CP036532_1_2249264_2247795 or NZ_CP036532_1_2904994_2906442 or NZ_CP036532_1_3110084_3108684 or NZ_CP036532_1_3247791_3246301 or NZ_CP036532_1_3283739_3282312 or NZ_CP036532_1_577726_579150 or NZ_CP036532_1_674118_675515 or NZ_CP036532_1_830655_829297

2. Ethanol:NAD+ oxidoreductase (rxn00543_c0), EC 1.1.1.1
   NAD + Ethanol <=> H+ + NADH + Acetaldehyde  (cytosol)
   Genes: NZ_CP036532_1_1157772_1158878

3. Acetaldehyde:NAD+ oxidoreductase (rxn00506_c0), EC 1.2.1.3, 1.1.1.70
   H2O + NAD + Acetaldehyde => 2 H+ + NADH + Acetate  (cytosol)
   Genes: NZ_CP036532_1_1265328_1263973 or NZ_CP036532_1_2038273_2039709 or NZ_CP036532_1_2249264_2247795 or NZ_CP036532_1_2904994_2906442 or NZ_CP036532_1_3110084_3108684 or NZ_CP036532_1_3247791_3246301 or NZ_CP036532_1_3283718_3282306 or NZ_CP036532_1_577735_579153 or NZ_CP036532_1_674118_675515

4. Acetate:CoA ligase (AMP-forming) (rxn00175_c0), EC 6.2.1.1
   ATP + CoA + Acetate => PPi + H+ + AMP + Acetyl-CoA  (cytosol)
   Genes: NZ_CP036532_1_2093481_2091910 or NZ_CP036532_1_2948522_2946663 or NZ_CP036532_1_3202828_3204399 or NZ_CP036532_1_3355159_3353516 or NZ_CP036532_1_3465221_3463275 or NZ_CP036532_1_515787_517742

5. ATP:acetate adenylyltransferase (rxn00226_c0), EC 6.2.1.1
   ATP + Acetate => PPi + Acetyl adenylate  (cytosol)
   Genes: NZ_CP036532_1_2093481_2091910 or NZ_CP036532_1_2948522_2946663 or NZ_CP036532_1_3202828_3204399 or NZ_CP036532_1_3355159_3353516 or NZ_CP036532_1_3465221_3463275 or NZ_CP036532_1_515787_517742

6. acetyl adenylate:CoA acetyltransferase (rxn00176_c0), EC 6.2.1.1
   CoA + Acetyl adenylate => H+ + AMP + Acetyl-CoA  (cytosol)
   Genes: NZ_CP036532_1_2093481_2091910 or NZ_CP036532_1_2948522_2946663 or NZ_CP036532_1_3202828_3204399 or NZ_CP036532_1_3355159_3353516 or NZ_CP036532_1_3465221_3463275 or NZ_CP036532_1_515787_517742

7. 3-aminopropanal:NAD+ oxidoreductase (rxn00653_c0), EC 1.2.1.3, 1.1.1.70
   2 H+ + NADH + beta-Alanine <=> H2O + NAD + 3-Aminopropanal  (cytosol)
   Genes: NZ_CP036532_1_1265328_1263973 or NZ_CP036532_1_2038273_2039709 or NZ_CP036532_1_2249264_2247795 or NZ_CP036532_1_2904994_2906442 or NZ_CP036532_1_3110084_3108684 or NZ_CP036532_1_3247791_3246301 or NZ_CP036532_1_3283718_3282306 or NZ_CP036532_1_577735_579153 or NZ_CP036532_1_674118_675515

8. Glycerol:NAD+ oxidoreductase (rxn00763_c0), EC 1.1.1.1
   NAD + Glycerol <=> H+ + NADH + D-Glyceraldehyde  (cytosol)
   Genes: NZ_CP036532_1_1157772_1158878

9. D-Glyceraldehyde:NAD+ oxidoreductase (rxn01286_c0), EC 1.2.1.3, 1.1.1.70
   H2O + NAD + D-Glyceraldehyde => 2 H+ + NADH + Glycerate  (cytosol)
   Genes: NZ_CP036532_1_1265319_1264015 or NZ_CP036532_1_2038252_2039673 or NZ_CP036532_1_2249264_2247795 or NZ_CP036532_1_2904994_2906442 or NZ_CP036532_1_3110084_3108684 or NZ_CP036532_1_3247791_3246301 or NZ_CP036532_1_3283739_3282312 or NZ_CP036532_1_577735_579153 or NZ_CP036532_1_674118_675515

10. 4-Aminobutyraldehyde:NAD+ oxidoreductase (rxn01459_c0), EC 1.2.1.3, 1.1.1.70
   H2O + NADP + 4-Aminobutanal => 2 H+ + NADPH + GABA  (cytosol)
   Genes: NZ_CP036532_1_1265319_1264015 or NZ_CP036532_1_2038252_2039673 or NZ_CP036532_1_2249264_2247795 or NZ_CP036532_1_2904994_2906442 or NZ_CP036532_1_3110084_3108684 or NZ_CP036532_1_3247791_3246301 or NZ_CP036532_1_3283739_3282312 or NZ_CP036532_1_577735_579153 or NZ_CP036532_1_674118_675515

11. Retinol:NAD+ oxidoreductase (rxn01530_c0), EC 1.1.1.105
   NAD + Retinol <=> H+ + NADH + Retinal  (cytosol)
   Genes: NZ_CP036532_1_1157772_1158878 or NZ_CP036532_1_3197642_3196818

12. Propane-1,3-diol:NAD+ 1-oxidoreductase (rxn01710_c0), EC 1.1.1.1
   H+ + NADH + Propanal <=> NAD + Optal  (cytosol)
   Genes: NZ_CP036532_1_1157772_1158878

13. 4-aminobutanal:NAD+ 1-oxidoreductase (rxn01851_c0), EC 1.2.1.3, 1.1.1.70
   H2O + NAD + 4-Aminobutanal => 2 H+ + NADH + GABA  (cytosol)
   Genes: NZ_CP036532_1_1265319_1264015 or NZ_CP036532_1_2038252_2039673 or NZ_CP036532_1_2249264_2247795 or NZ_CP036532_1_2904994_2906442 or NZ_CP036532_1_3110084_3108684 or NZ_CP036532_1_3247791_3246301 or NZ_CP036532_1_3283739_3282312 or NZ_CP036532_1_577735_579153 or NZ_CP036532_1_674118_675515

14. Phenylethylalcohol:NAD+ oxidoreductase (rxn01902_c0), EC 1.1.1.1
   NAD + 2-phenylethanol <=> H+ + NADH + alpha-Tolualdehyde  (cytosol)
   Genes: NZ_CP036532_1_1157772_1158878

15. Indole-3-acetaldehyde:NAD+ oxidoreductase (rxn01937_c0), EC 1.2.1.3, 1.1.1.70
   H2O + NAD + Indoleacetaldehyde <=> 2 H+ + NADH + Indoleacetate  (cytosol)
   Genes: NZ_CP036532_1_1265319_1264015 or NZ_CP036532_1_2038252_2039673 or NZ_CP036532_1_2249264_2247795 or NZ_CP036532_1_2904994_2906442 or NZ_CP036532_1_3110084_3108684 or NZ_CP036532_1_3247791_3246301 or NZ_CP036532_1_3283739_3282312 or NZ_CP036532_1_577735_579153 or NZ_CP036532_1_674118_675515

16. 2-Propyn-1-al:NAD+ oxidoreductase (rxn02106_c0), EC 1.2.1.3, 1.1.1.70
   H2O + NAD + 2-Propyn-1-al <=> 2 H+ + NADH + Propynoate  (cytosol)
   Genes: NZ_CP036532_1_1265319_1264015 or NZ_CP036532_1_2038252_2039673 or NZ_CP036532_1_2249264_2247795 or NZ_CP036532_1_2904994_2906442 or NZ_CP036532_1_3110084_3108684 or NZ_CP036532_1_3247791_3246301 or NZ_CP036532_1_3283739_3282312 or NZ_CP036532_1_577735_579153 or NZ_CP036532_1_674118_675515

17. D-Glucuronolactone:NAD+ oxidoreductase (rxn02122_c0), EC 1.2.1.3, 1.1.1.70
   2 H2O + NAD + Glucurone => 3 H+ + NADH + D-Glucarate  (cytosol)
   Genes: NZ_CP036532_1_1265319_1264015 or NZ_CP036532_1_2038252_2039673 or NZ_CP036532_1_2249264_2247795 or NZ_CP036532_1_2904994_2906442 or NZ_CP036532_1_3110084_3108684 or NZ_CP036532_1_3247791_3246301 or NZ_CP036532_1_3283739_3282312 or NZ_CP036532_1_577735_579153 or NZ_CP036532_1_674118_675515

18. 4-Trimethylammoniobutanal:NAD+ 1-oxidoreductase (rxn02350_c0), EC 1.2.1.47
   H2O + NAD + 4-Trimethylammoniobutanal <=> 2 H+ + NADH + gamma-butyrobetaine  (cytosol)
   Genes: NZ_CP036532_1_1265301_1263973 or NZ_CP036532_1_2038252_2039673 or NZ_CP036532_1_2249264_2247795 or NZ_CP036532_1_2904994_2906442 or NZ_CP036532_1_3110084_3108684 or NZ_CP036532_1_3247791_3246301 or NZ_CP036532_1_3283718_3282306 or NZ_CP036532_1_577735_579153 or NZ_CP036532_1_674118_675515 or NZ_CP036532_1_830646_829276

19. 3,4-Dihydroxyphenylacetaldehyde:NAD+ oxidoreductase (rxn02364_c0), EC 1.2.1.3, 1.1.1.70
   H2O + NAD + Protocatechuatealdehyde <=> 2 H+ + NADH + Homoprotocatechuate  (cytosol)
   Genes: NZ_CP036532_1_1265328_1263973 or NZ_CP036532_1_2038273_2039709 or NZ_CP036532_1_2249264_2247795 or NZ_CP036532_1_2904994_2906442 or NZ_CP036532_1_3110084_3108684 or NZ_CP036532_1_3247791_3246301 or NZ_CP036532_1_3283739_3282312 or NZ_CP036532_1_577726_579150 or NZ_CP036532_1_674118_675515

20. (S)-Methylmalonate semialdehyde:NAD+ oxidoreductase (rxn02729_c0), EC 1.2.1.3, 1.1.1.70
   H2O + NAD + 3-Oxo-2-methylpropanoate <=> 2 H+ + NADH + Methylmalonate  (cytosol)
   Genes: NZ_CP036532_1_1265319_1264015 or NZ_CP036532_1_2038252_2039673 or NZ_CP036532_1_2249264_2247795 or NZ_CP036532_1_2904994_2906442 or NZ_CP036532_1_3110084_3108684 or NZ_CP036532_1_3247791_3246301 or NZ_CP036532_1_3283739_3282312 or NZ_CP036532_1_577735_579153 or NZ_CP036532_1_674118_675515

21. Imidazole acetaldehyde:NAD+ oxidoreductase (rxn02853_c0), EC 1.2.1.3, 1.1.1.70
   H2O + NAD + Imidazole acetaldehyde <=> 2 H+ + NADH + 4-Imidazoleacetate  (cytosol)
   Genes: NZ_CP036532_1_1265319_1264015 or NZ_CP036532_1_2038252_2039673 or NZ_CP036532_1_2249264_2247795 or NZ_CP036532_1_2904994_2906442 or NZ_CP036532_1_3110084_3108684 or NZ_CP036532_1_3247791_3246301 or NZ_CP036532_1_3283739_3282312 or NZ_CP036532_1_577735_579153 or NZ_CP036532_1_674118_675515

22. 4-Hydroxyphenylethanol:NAD+ oxidoreductase (rxn02996_c0), EC 1.1.1.1
   NAD + Tyrosol <=> H+ + NADH + 4-Hydroxyphenylacetaldehyde  (cytosol)
   Genes: NZ_CP036532_1_1157772_1158878

23. rxn03282 (rxn03282_c0), EC 1.1.1.1
   NAD + 5beta-Cholestane-3alpha,7alpha,26-triol <=> H+ + NADH + 3alpha,7alpha-Dihydroxy-5beta-cholestan-26-al  (cytosol)
   Genes: NZ_CP036532_1_1157772_1158878

24. 3alpha,7alpha-Dihydroxy-5beta-cholestan-26-al:NAD+ oxidoreductase (rxn03106_c0), EC 1.2.1.3, 1.1.1.70
   H2O + NAD + 3alpha,7alpha-Dihydroxy-5beta-cholestan-26-al <=> 2 H+ + NADH + 3alpha,7alpha-Dihydroxy-5beta-cholestanate  (cytosol)
   Genes: NZ_CP036532_1_1265319_1264015 or NZ_CP036532_1_2038252_2039673 or NZ_CP036532_1_2249264_2247795 or NZ_CP036532_1_2904994_2906442 or NZ_CP036532_1_3110084_3108684 or NZ_CP036532_1_3247791_3246301 or NZ_CP036532_1_3283739_3282312 or NZ_CP036532_1_577735_579153 or NZ_CP036532_1_674118_675515

25. 3,4-Dihydroxyphenylethyleneglycol:NAD+ oxidoreductase (rxn03333_c0), EC 1.1.1.1
   NAD + 3,4-Dihydroxyphenylethyleneglycol <=> H+ + NADH + 3,4-Dihydroxymandelaldehyde  (cytosol)
   Genes: NZ_CP036532_1_1157772_1158878

26. 3,4-Dihydroxymandelaldehyde:NAD+ oxidoreductase (rxn03335_c0), EC 1.2.1.3, 1.1.1.70
   H2O + NAD + 3,4-Dihydroxymandelaldehyde <=> 2 H+ + NADH + Dihydroxymandelic acid  (cytosol)
   Genes: NZ_CP036532_1_1265328_1263973 or NZ_CP036532_1_2038273_2039709 or NZ_CP036532_1_2249264_2247795 or NZ_CP036532_1_2904994_2906442 or NZ_CP036532_1_3110084_3108684 or NZ_CP036532_1_3247791_3246301 or NZ_CP036532_1_3283718_3282306 or NZ_CP036532_1_577735_579153 or NZ_CP036532_1_674118_675515

27. 3-Methoxy-4-hydroxyphenylglycolaldehyde:NAD+ oxidoreductase (rxn03343_c0), EC 1.2.1.3, 1.1.1.70
   H2O + NAD + 3-Methoxy-4-hydroxyphenylglycolaldehyde <=> 2 H+ + NADH + Vanillylmandelic acid  (cytosol)
   Genes: NZ_CP036532_1_1265328_1263973 or NZ_CP036532_1_2038273_2039709 or NZ_CP036532_1_2249264_2247795 or NZ_CP036532_1_2904994_2906442 or NZ_CP036532_1_3110084_3108684 or NZ_CP036532_1_3247791_3246301 or NZ_CP036532_1_3283718_3282306 or NZ_CP036532_1_577735_579153 or NZ_CP036532_1_674118_675515

28. 5-Hydroxyindoleacetaldehyde:NAD+ oxidoreductase (rxn03354_c0), EC 1.2.1.3, 1.1.1.70
   H2O + NAD + 5-Hydroxyindoleacetaldehyde <=> 2 H+ + NADH + 5-Hydroxyindoleacetate  (cytosol)
   Genes: NZ_CP036532_1_1265319_1264015 or NZ_CP036532_1_2038252_2039673 or NZ_CP036532_1_2249264_2247795 or NZ_CP036532_1_2904994_2906442 or NZ_CP036532_1_3110084_3108684 or NZ_CP036532_1_3247791_3246301 or NZ_CP036532_1_3283739_3282312 or NZ_CP036532_1_577735_579153 or NZ_CP036532_1_674118_675515

29. N4-Acetylaminobutanal:NAD+ oxidoreductase (rxn03423_c0), EC 1.2.1.3, 1.1.1.70
   H2O + NAD + N4-Acetylaminobutanal <=> 2 H+ + NADH + 4-Acetamidobutanoate  (cytosol)
   Genes: NZ_CP036532_1_1265319_1264015 or NZ_CP036532_1_2038252_2039673 or NZ_CP036532_1_2249264_2247795 or NZ_CP036532_1_2904994_2906442 or NZ_CP036532_1_3110084_3108684 or NZ_CP036532_1_3247791_3246301 or NZ_CP036532_1_3283739_3282312 or NZ_CP036532_1_577735_579153 or NZ_CP036532_1_674118_675515

30. Chloroacetaldehyde:NAD+ oxidoreductase (rxn03598_c0), EC 1.2.1.3, 1.1.1.70
   H2O + NAD + 2-Chloroethanal <=> 2 H+ + NADH + Chloroacetic acid  (cytosol)
   Genes: NZ_CP036532_1_1265319_1264015 or NZ_CP036532_1_2038252_2039673 or NZ_CP036532_1_2249264_2247795 or NZ_CP036532_1_2904994_2906442 or NZ_CP036532_1_3110084_3108684 or NZ_CP036532_1_3247791_3246301 or NZ_CP036532_1_3283739_3282312 or NZ_CP036532_1_577735_579153 or NZ_CP036532_1_674118_675515

31. 3-Methylbutanol:NAD(P) oxidoreductase (rxn03955_c0), EC 1.1.1.1
   NAD + Isoamyl alcohol <=> H+ + NADH + 3-Methylbutanal  (cytosol)
   Genes: NZ_CP036532_1_1157772_1158878

32. Aldehyde:NAD+ oxidoreductase (rxn04234_c0), EC 1.2.1.3, 1.1.1.70
   H2O + NAD + Perillaldehyde <=> 2 H+ + NADH + Perillic acid  (cytosol)
   Genes: NZ_CP036532_1_1265319_1264015 or NZ_CP036532_1_2038252_2039673 or NZ_CP036532_1_2249264_2247795 or NZ_CP036532_1_2904994_2906442 or NZ_CP036532_1_3110084_3108684 or NZ_CP036532_1_3247791_3246301 or NZ_CP036532_1_3283739_3282312 or NZ_CP036532_1_577735_579153 or NZ_CP036532_1_674118_675515

33. 1-hydroxymethylnaphthalene:NAD+ oxidoreductase (rxn04726_c0), EC 1.1.1.1
   NAD + 1-Naphthalenemethanol <=> H+ + NADH + 1-Naphthaldehyde  (cytosol)
   Genes: NZ_CP036532_1_1157772_1158878

34. (2-naphthyl)methanol:NAD+ oxidoreductase (rxn04736_c0), EC 1.1.1.1
   NAD + (2-Naphthyl)methanol <=> H+ + NADH + 2-Naphthaldehyde  (cytosol)
   Genes: NZ_CP036532_1_1157772_1158878

35. Trichloroethanol:NAD+ oxidoreductase (rxn04908_c0), EC 1.1.1.1
   H+ + NADH + Chloral hydrate => H2O + NAD + Trichloroethanol  (cytosol)
   Genes: NZ_CP036532_1_1157772_1158878

36. 1-octanal dehydrogenase (NAD+) (rxn09975_c0), EC 1.2.1.3, 1.1.1.70
   H2O + NAD + octanal <=> 2 H+ + NADH + octanoate  (cytosol)
   Genes: NZ_CP036532_1_1265319_1264015 or NZ_CP036532_1_2038252_2039673 or NZ_CP036532_1_2249264_2247795 or NZ_CP036532_1_2904994_2906442 or NZ_CP036532_1_3110084_3108684 or NZ_CP036532_1_3247791_3246301 or NZ_CP036532_1_3283739_3282312 or NZ_CP036532_1_577735_579153 or NZ_CP036532_1_674118_675515

37. fatty aldehyde dehydrogenase (rxn19124_c0), EC 1.2.1.3, 1.1.1.70
   H2O + NAD + 1-Octanal <=> 2 H+ + NADH + octanoate  (cytosol)
   Genes: NZ_CP036532_1_1265319_1264015 or NZ_CP036532_1_2038252_2039673 or NZ_CP036532_1_2249264_2247795 or NZ_CP036532_1_2904994_2906442 or NZ_CP036532_1_3110084_3108684 or NZ_CP036532_1_3247791_3246301 or NZ_CP036532_1_3283739_3282312 or NZ_CP036532_1_577735_579153 or NZ_CP036532_1_674118_675515

38. alcophosphamide:NAD+ oxidoreductase (rxn11809_c0), EC 1.1.1.1
   H+ + NADH + Aldophosphamide <=> NAD + Alcophosphamide  (cytosol)
   Genes: NZ_CP036532_1_1157772_1158878

39. 2-phenyl-1,3-propanediol monocarbamate:NAD+ oxidoreductase (rxn11834_c0), EC 1.1.1.1
   NAD + 2-Phenyl-1,3-propanediol monocarbamate <=> H+ + NADH + 3-Carbamoyl-2-phenylpropionaldehyde  (cytosol)
   Genes: NZ_CP036532_1_1157772_1158878

40. 4-hydroxy-5-phenyltetrahydro-1,3-oxazin-2-one:NAD+ oxidoreductase (rxn11838_c0), EC 1.1.1.1
   NAD + 4-Hydroxy-5-phenyltetrahydro-1,3-oxazin-2-one <=> H+ + NADH + 5-Phenyl-1,3-oxazinane-2,4-dione  (cytosol)
   Genes: NZ_CP036532_1_1157772_1158878

41. trans-3-Chloro-2-propene-1-ol:NAD+ oxidoreductase (rxn14054_c0), EC 1.1.1.1
   NAD + trans-3-Chloro-2-propene-1-ol <=> H+ + NADH + 3-Chloroallyl aldehyde  (cytosol)
   Genes: NZ_CP036532_1_1157772_1158878

42. cis-3-Chloro-2-propene-1-ol:NAD+ oxidoreductase (rxn14089_c0), EC 1.1.1.1
   NAD + cis-3-Chloro-2-propene-1-ol <=> H+ + NADH + cis-3-Chloroallyl aldehyde  (cytosol)
   Genes: NZ_CP036532_1_1157772_1158878

43. 3-Butyn-1-al:NAD+ oxidoreductase (rxn33160_c0), EC 1.2.1.3, 1.1.1.70
   H2O + NAD + 3-Butyn-1-al <=> 2 H+ + NADH + 3-Butynoate  (cytosol)
   Genes: NZ_CP036532_1_1265319_1264015 or NZ_CP036532_1_2038252_2039673 or NZ_CP036532_1_2249264_2247795 or NZ_CP036532_1_2904994_2906442 or NZ_CP036532_1_3110084_3108684 or NZ_CP036532_1_3247791_3246301 or NZ_CP036532_1_3283739_3282312 or NZ_CP036532_1_577735_579153 or NZ_CP036532_1_674118_675515

Genes: NZ_CP036532_1_2093481_2091910, NZ_CP036532_1_2948522_2946663, NZ_CP036532_1_3202828_3204399, NZ_CP036532_1_3355159_3353516, NZ_CP036532_1_3465221_3463275, NZ_CP036532_1_515787_517742, NZ_CP036532_1_1265319_1264015, NZ_CP036532_1_2038252_2039673, NZ_CP036532_1_2249264_2247795, NZ_CP036532_1_2904994_2906442, NZ_CP036532_1_3110084_3108684, NZ_CP036532_1_3247791_3246301, NZ_CP036532_1_3283739_3282312, NZ_CP036532_1_577726_579150, NZ_CP036532_1_674118_675515, NZ_CP036532_1_830655_829297, NZ_CP036532_1_1265328_1263973, NZ_CP036532_1_2038273_2039709, NZ_CP036532_1_3283718_3282306, NZ_CP036532_1_577735_579153, NZ_CP036532_1_1157772_1158878, NZ_CP036532_1_3197642_3196818, NZ_CP036532_1_1265301_1263973, NZ_CP036532_1_830646_829276